Organism: Homo sapiens

Components:
PREPL (Prolyl endopeptidase-like, UniProt Q4J6C6)
MRPL21 (Large ribosomal subunit protein bL21m, UniProt Q7Z2W9)

hu.MAP: huMAP3_06831.1
Evidence: machine learning method evidence used in automatic assertion (ECO:0008004)

Complex: Predicted complex MRPL21-PREPL
Complex Portal accession: CPX-21501